Pathway: Pentose phosphate pathway - Kitasatospora albolonga
KEGG pathway kab00030
Organism: Kitasatospora albolonga (Prokaryotes > Bacteria > Actinomycetota > Kitasatospora)
Projected from a reference pathway through KEGG orthologs, so not all of it need apply to this organism.
Class: Metabolism > Carbohydrate metabolism

## Pentose phosphate pathway (Pentose phosphate cycle) (module M00004, complete in this genome)
1) beta-D-Glucose 6-phosphate => D-Glucono-1,5-lactone 6-phosphate. beta-D-Glucose 6-phosphate + NADP+ <=> D-Glucono-1,5-lactone 6-phosphate + NADPH + H+ (R02736, EC 1.1.1.363, 1.1.1.49). Catalysed by glucose-6-phosphate 1-dehydrogenase: B7C62_06390. Alternatively: beta-D-Glucose 6-phosphate + NAD+ <=> D-Glucono-1,5-lactone 6-phosphate + NADH + H+ (R10907, EC 1.1.1.363). Catalysed by glucose-6-phosphate 1-dehydrogenase: B7C62_06390.
2) D-Glucono-1,5-lactone 6-phosphate => 6-Phospho-D-gluconate. D-Glucono-1,5-lactone 6-phosphate + H2O <=> 6-Phospho-D-gluconate (R02035, EC 3.1.1.31). Catalysed by 6-phosphogluconolactonase: B7C62_06400.
3) 6-Phospho-D-gluconate => D-Ribulose 5-phosphate. 6-Phospho-D-gluconate + NADP+ <=> D-Ribulose 5-phosphate + CO2 + NADPH + H+ (R01528, EC 1.1.1.44). Catalysed by 6-phosphogluconate dehydrogenase: B7C62_17250. Alternatively: 6-Phospho-D-gluconate + NAD+ <=> D-Ribulose 5-phosphate + CO2 + NADH + H+ (R10221, EC 1.1.1.343). Catalysed by 6-phosphogluconate dehydrogenase: B7C62_17250.
4) D-Ribulose 5-phosphate <=> D-Xylulose 5-phosphate (R01529, EC 5.1.3.1). Catalysed by ribulose-phosphate 3-epimerase: B7C62_03875.
5) From the product of step 3: D-Ribulose 5-phosphate <=> D-Ribose 5-phosphate. D-Ribose 5-phosphate <=> D-Ribulose 5-phosphate (R01056, EC 5.3.1.6). Catalysed by ribose 5-phosphate isomerase B: B7C62_09800.
6) D-Ribose 5-phosphate + D-Xylulose 5-phosphate <=> Sedoheptulose 7-phosphate + D-Glyceraldehyde 3-phosphate. Sedoheptulose 7-phosphate + D-Glyceraldehyde 3-phosphate <=> D-Ribose 5-phosphate + D-Xylulose 5-phosphate (R01641, EC 2.2.1.1). Catalysed by transketolase: B7C62_06380, B7C62_09840, B7C62_32855.
7) Sedoheptulose 7-phosphate + D-Glyceraldehyde 3-phosphate <=> D-Erythrose 4-phosphate + D-Fructose 6-phosphate (R08575, EC 2.2.1.2). Catalysed by transaldolase: B7C62_06385.
8) D-Erythrose 4-phosphate + D-Xylulose 5-phosphate <=> D-Fructose 6-phosphate + D-Glyceraldehyde 3-phosphate. D-Fructose 6-phosphate + D-Glyceraldehyde 3-phosphate <=> D-Erythrose 4-phosphate + D-Xylulose 5-phosphate (R01067, EC 2.2.1.1). Catalysed by transketolase: B7C62_06380, B7C62_09840, B7C62_32855.
9) D-Fructose 6-phosphate <=> alpha-D-Glucose 6-phosphate. alpha-D-Glucose 6-phosphate <=> D-Fructose 6-phosphate (R13199, EC 5.3.1.9). Catalysed by glucose-6-phosphate isomerase: B7C62_06425.
10) alpha-D-Glucose 6-phosphate <=> beta-D-Glucose 6-phosphate (R02739, EC 5.3.1.9). Catalysed by glucose-6-phosphate isomerase: B7C62_06425.

## Formaldehyde assimilation, ribulose monophosphate pathway (module M00345, partly present)
1) D-Ribulose 5-phosphate + Formaldehyde <=> D-arabino-Hex-3-ulose 6-phosphate. Reaction R05338. No gene is listed for this step.
2) D-arabino-Hex-3-ulose 6-phosphate <=> D-Fructose 6-phosphate. Reaction R05339. No gene is listed for this step.
3) D-Fructose 6-phosphate => D-Fructose 1,6-bisphosphate. ATP + D-Fructose 6-phosphate <=> ADP + D-Fructose 1,6-bisphosphate (R00756, EC 2.7.1.11). Catalysed by ATP-dependent phosphofructokinase / diphosphate-dependent phosphofructokinase: B7C62_02785, B7C62_26075.
4) D-Fructose 1,6-bisphosphate <=> D-Glyceraldehyde 3-phosphate. D-Fructose 1,6-bisphosphate <=> Glycerone phosphate + D-Glyceraldehyde 3-phosphate (R01068, EC 4.1.2.13). Catalysed by fructose-bisphosphate aldolase, class II: B7C62_00060, B7C62_15520.

## Further reactions
  2-Dehydro-3-deoxy-6-phospho-D-gluconate <=> D-Glyceraldehyde 3-phosphate + Pyruvate (R05605, EC 4.1.2.14). Catalysed by 2-dehydro-3-deoxyphosphogluconate aldolase / (4S)-4-hydroxy-2-oxoglutarate aldolase: B7C62_08260.
  D-Ribose 5-phosphate <=> 5-Phospho-alpha-D-ribose 1-diphosphate. ATP + D-Ribose 5-phosphate <=> AMP + 5-Phospho-alpha-D-ribose 1-diphosphate (R01049, EC 2.7.6.1). Catalysed by ribose-phosphate pyrophosphokinase: B7C62_12630.
  2-Dehydro-3-deoxy-D-gluconate => 2-Dehydro-3-deoxy-6-phospho-D-gluconate. ATP + 2-Dehydro-3-deoxy-D-gluconate <=> ADP + 2-Dehydro-3-deoxy-6-phospho-D-gluconate (R01541, EC 2.7.1.45). Catalysed by 2-dehydro-3-deoxygluconokinase: B7C62_23680.
  D-Fructose 6-phosphate <=> D-Fructose 1,6-bisphosphate. Diphosphate + D-Fructose 6-phosphate <=> Orthophosphate + D-Fructose 1,6-bisphosphate (R00764, EC 2.7.1.90). Catalysed by ATP-dependent phosphofructokinase / diphosphate-dependent phosphofructokinase: B7C62_02785, B7C62_26075.
  D-Fructose 1,6-bisphosphate => D-Fructose 6-phosphate. D-Fructose 1,6-bisphosphate + H2O <=> D-Fructose 6-phosphate + Orthophosphate (R00762, EC 3.1.3.11). Catalysed by fructose-1,6-bisphosphatase II: B7C62_23950.
  alpha-D-Glucose 6-phosphate <=> beta-D-Fructose 6-phosphate (R02740, EC 5.3.1.9). Catalysed by glucose-6-phosphate isomerase: B7C62_06425.
  D-Gluconic acid => 6-Phospho-D-gluconate. ATP + D-Gluconic acid <=> ADP + 6-Phospho-D-gluconate (R01737, EC 2.7.1.12). Catalysed by gluconokinase: B7C62_05080.
  D-Ribose <=> D-Ribose 5-phosphate. ATP + D-Ribose <=> ADP + D-Ribose 5-phosphate (R01051, EC 2.7.1.15). Catalysed by ribokinase: B7C62_06930, B7C62_32015.
  alpha-D-Ribose 1-phosphate <=> D-Ribose 5-phosphate (R01057, EC 5.4.2.2). Catalysed by phosphoglucomutase: B7C62_00880.
  2-Deoxy-D-ribose 5-phosphate <=> D-Glyceraldehyde 3-phosphate. 2-Deoxy-D-ribose 5-phosphate <=> D-Glyceraldehyde 3-phosphate + Acetaldehyde (R01066, EC 4.1.2.4). Catalysed by deoxyribose-phosphate aldolase: B7C62_23160.
  Deoxyribose <=> 2-Deoxy-D-ribose 5-phosphate. 2-Deoxy-D-ribose 5-phosphate + ADP <=> Deoxyribose + ATP (R02750, EC 2.7.1.15). Catalysed by ribokinase: B7C62_06930, B7C62_32015.

## Modules complete in this genome
  Pentose phosphate pathway (Pentose phosphate cycle) (M00004)
  PRPP biosynthesis, ribose-5P => PRPP (M00005)
  Pentose phosphate pathway, oxidative phase, glucose-6P => ribulose-5P (M00006)
  Pentose phosphate pathway, non-oxidative phase, fructose-6P => ribose-5P (M00007)
